Pantothenate and CoA biosynthesis in unclassified Bacteroides (metagenomic species pangenome msp_0658)
Subsystem of Gut microbiome atlas model msp_0658, a genome-scale metabolic model of unclassified Bacteroides (metagenomic species pangenome msp_0658). It holds 12 reactions.
The model file names no subsystems; reactions are grouped by the subsystem or pathway that their identifiers have in BiGG, VMH, KEGG or MetaCyc, so a group may be only a fragment of its pathway.

reaction | equation | compartment | EC | gene rule | PMID
rxn00003: 2-Acetolactate pyruvate-lyase (carboxylating) | 2 Pyruvate + H+ → CO2 + ALCTT | cytosol | 2.2.1.6, 4.1.3.18 | - | -
rxn02186: 2,3-Dihydroxy-3-methylbutanoate:NADP+ oxidoreductase (isomerizing) | NADPH + H+ + ALCTT → NADP + 2,3-Dihydroxy-isovalerate | cytosol | 1.1.1.86 | - | -
rxn00898: 2,3-Dihydroxy-3-methylbutanoate hydro-lyase | 2,3-Dihydroxy-isovalerate → H2O + 3-Methyl-2-oxobutanoate | cytosol | 4.2.1.9 | - | -
rxn00912: 5,10-Methylenetetrahydrofolate:3-methyl-2-oxobutanoate | H2O + 3-Methyl-2-oxobutanoate + 5-10-Methylenetetrahydrofolate ⇌ Tetrahydrofolate + 2-Dehydropantoate | cytosol | 2.1.2.11 | - | -
rxn01790: (R)-Pantoate:NADP+ 2-oxidoreductase | NADPH + H+ + 2-Dehydropantoate → NADP + Pantoate | cytosol | 1.1.1.169 | - | -
rxn02128: ATP:pantothenate 4'-phosphotransferase | ATP + Pantetheine → ADP + Phosphopantetheine | cytosol | 2.7.1.33, 2.7.1.34 | - | -
rxn02175: ATP:pantetheine-4'-phosphate adenylyltransferase | ATP + Phosphopantetheine ⇌ PPi + Dephospho-CoA | cytosol | 2.7.7.3 | - | -
rxn00100: ATP:dephospho-CoA 3'-phosphotransferase | ATP + Dephospho-CoA → ADP + CoA | cytosol | 2.7.1.24 | - | -
rxn03047: ATP:pantothenate 4'-phosphotransferase | ATP + N-Pantothenoylcysteine ⇌ ADP + (R)-4'-Phosphopantothenoyl-L-cysteine | cytosol | 2.7.1.33 | - | -
rxn02341: N-[(R)-4'-Phosphopantothenoyl]-L-cysteine carboxy-lyase | H+ + (R)-4'-Phosphopantothenoyl-L-cysteine → CO2 + Phosphopantetheine | cytosol | 4.1.1.36 | - | -
rxn12510: ATP:pantothenate 4'-phosphotransferase | ATP + PAN → ADP + 4-phosphopantothenate | cytosol | 2.7.1.33 | - | -
rxn09177: phosphopantothenate-cysteine ligase | CTP + L-Cysteine + 4-phosphopantothenate → PPi + CMP + (R)-4'-Phosphopantothenoyl-L-cysteine | cytosol | 6.3.2.5 | - | -